A KEGG organism pathway
Organism: Parageobacillus caldoxylosilyticus (Prokaryotes > Bacteria > Bacilli > Parageobacillus)
Derived from the reference map by orthology, which does not show that the pathway is active here.

[Genes]
  cysE (BV455_01674): Serine acetyltransferase [K00640; EC 2.3.1.30]
  tagO (BV455_02118): putative undecaprenyl-phosphate N-acetylglucosaminyl 1-phosphate transferase [K02851; EC 2.7.8.33, 2.7.8.35]

Name of this pathway: Exopolysaccharide biosynthesis - Parageobacillus caldoxylosilyticus
KEGG pathway pcal00543
Class: Metabolism > Glycan biosynthesis and metabolism
